Protein modification > phosphorylation > protein aspartate phosphatase superfamily > FCP phosphatase families > subcluster E phosphatase
Lactuca sativa, MapMan bin assignment (PLAZA 5.0)

Identifier: 18.4.26.1.3
Parent bin: Protein modification > phosphorylation > protein aspartate phosphatase superfamily > FCP phosphatase families

Genes assigned to this bin (4):
Lsat_1_v5_gn_2_123481, Lsat_1_v5_gn_2_88160, Lsat_1_v5_gn_8_11900, Lsat_1_v5_gn_8_27481
